Flower development

Organism: Triticum spelta subsp. spelta
Source: Plant Reactome R-TSP-9609102; GO: flower development (GO:0009908)

Inferred computationally, by protein orthology, from the curated rice pathway; names of forms and residue numbers follow that pathway's proteins.

Parent pathway: Reproductive structure development

Steps (the source gives no order; links and order are inferred where one step's product is used by another):

Step 1: Formation of FDML1:FDML2 heterodimer
Equation: Homologues of FDML1 + Homologues of FDML2 => FDML1:FDML2 heterodimer
Takes place in: cytosol
Where:
  Homologues of FDML1 = any of TraesTSP7D01G525000, TraesTSP7A01G327900, TraesTSP7B01G217100, TraesTSP7D01G328800
  Homologues of FDML2 = any of TraesTSP3D01G245600, TraesTSP3A01G244700, TraesTSP5B01G085000, TraesTSP4D01G121900, TraesTSP3D01G247600, TraesTSP3B01G277600, TraesTSP3A01G247800, TraesTSP4A01G204900, TraesTSP3B01G280000, TraesTSP4B01G124900, TraesTSP7B01G429900, TraesTSP5A01G372100
  FDML1:FDML2 heterodimer = complex of Homologues of FDML1, Homologues of FDML2
Next: step 2

Step 2: Translocation of FDML1:FDML2 heterodimer
Equation: FDML1:FDML2 heterodimer => FDML1:FDML2 heterodimer
Takes place in: cytosol

Step 3: Translocation of Hd3a:14-3-3 protein heterotetramer
Equation: Hd3a:GF14C heterotetramer => Hd3a:GF14C heterotetramer
Takes place in: cytosol
Where:
  Hd3a:GF14C heterotetramer = complex of 2 Ghost homologue of GF14C, 2 Homologues of Hd3a
  Homologues of Hd3a = any of TraesTSP7A01G120700, TraesTSP7B01G015300, TraesTSP7D01G125500

Step 4: Formation of MADS14:MADS15 heterodimer
Equation: Homologues of MADS14 + Homologues of MADS15 => MADS14:MADS15 heterodimer
Takes place in: nucleoplasm
Where:
  Homologues of MADS14 = any of TraesTSP5B01G432800, TraesTSP5A01G412300, TraesTSP5D01G435600
  Homologues of MADS15 = any of TraesTSP2A01G283100, TraesTSP2D01G291700, TraesTSP2B01G310400
  MADS14:MADS15 heterodimer = complex of Homologues of MADS14, Homologues of MADS15

Participating genes (25): TraesTSP2A01G283100, TraesTSP2B01G310400, TraesTSP2D01G291700, TraesTSP3A01G244700, TraesTSP3A01G247800, TraesTSP3B01G277600, TraesTSP3B01G280000, TraesTSP3D01G245600, TraesTSP3D01G247600, TraesTSP4A01G204900, TraesTSP4B01G124900, TraesTSP4D01G121900, TraesTSP5A01G372100, TraesTSP5A01G412300, TraesTSP5B01G085000, TraesTSP5B01G432800, TraesTSP5D01G435600, TraesTSP7A01G120700, TraesTSP7A01G327900, TraesTSP7B01G015300, TraesTSP7B01G217100, TraesTSP7B01G429900, TraesTSP7D01G125500, TraesTSP7D01G328800, TraesTSP7D01G525000